16bestgem Ascophyllum nodosum MALE: partial TCA cycle (obligate autotrophs)
Organism: Ascophyllum nodosum
5 reactions and 13 genes.

1. (S)-Malate hydro-lyase
   (S)-malate ⇌ fumarate + H2O  (cytosol)
   Genes: (A_nodosum_M_contig304_68_2) or (A_nodosum_M_contig209_44_1) or (A_nodosum_M_contig789_10_2)

2. succinate dehydrogenase (ubiquinone)
   an electron-transfer quinone + succinate ⇌ an electron-transfer quinol + fumarate  (cytosol)
   Genes: (A_nodosum_M_contig50_77_2) or (A_nodosum_M_contig512_17_1) or (A_nodosum_M_contig880_10_1) or (A_nodosum_M_contig469_20_1) or (A_nodosum_M_contig886_19_1)

3. IDH (ambiguous)
   D-threo-isocitrate + NADP+ ⇌ 2-oxoglutarate + CO2 + NADPH  (cytosol)
   Genes: A_nodosum_M_contig2161_11_1

4. phosphoenolpyruvate carboxylase
   phosphoenolpyruvate + hydrogencarbonate → phosphate + oxaloacetate  (cytosol)
   Genes: (A_nodosum_M_contig341_14_2) or (A_nodosum_M_contig2944_1_2)

5. Citrate oxaloacetate-lyase ((pro-3S)-CH2COO- -> acetyl-CoA)
   acetyl-CoA + H2O + oxaloacetate → citrate + coenzyme A + H+  (cytosol)
   Genes: (A_nodosum_M_contig1368_13_1) or (A_nodosum_M_contig828_2_2)

Genes: A_nodosum_M_contig1368_13_1, A_nodosum_M_contig828_2_2, A_nodosum_M_contig304_68_2, A_nodosum_M_contig209_44_1, A_nodosum_M_contig789_10_2, A_nodosum_M_contig2161_11_1, A_nodosum_M_contig341_14_2, A_nodosum_M_contig2944_1_2, A_nodosum_M_contig50_77_2, A_nodosum_M_contig512_17_1, A_nodosum_M_contig880_10_1, A_nodosum_M_contig469_20_1, A_nodosum_M_contig886_19_1